Pathway: SNARE interactions in vesicular transport - Trypanosoma cruzi
KEGG pathway tcr04130
Organism: Trypanosoma cruzi (Eukaryotes > Protists > Euglenozoa > Kinetoplasts)
Genes are placed on KEGG's reference pathway by orthology. The organism may not use every step.
Class: Genetic Information Processing > Folding, sorting and degradation

Interactions and regulation (reference wiring, genes placed by orthology):
- 506999.150 [YKT6]/510759.60 [YKT6] activates 507645.20 [VTI1] group (507645.20 [VTI1], 507645.30 [VTI1], 509767.210 [VTI1], 509767.215 [VTI1]).
- 504109.180 [BET1]/506989.40 [BET1]/510149.90 [BET1] activates the complex of 507625.183 [SEC22]/510029.60 [SEC22]/511291.100 [SEC22] + 471901.20 [GOSR2] + 506525.40 [STX5]/511283.40 [STX5].

Genes:
- 503847.40: hypothetical protein [K08486]
- 504103.50: hypothetical protein [K08486]
- 506587.60: target SNARE [K08486]
- 506929.40: target SNARE [K08486]
- 510655.100: hypothetical protein [K08486]
- 510751.30: hypothetical protein [K08486]
- 507001.70: syntaxin [K08489]
- 508465.120: syntaxin [K08489]
- 510123.70: vesicle-associated membrane protein [K08489]
- 511837.10: vesicle-associated membrane protein [K08489]
- 506525.40: syntaxin 5 [K08490]
- 511283.40: syntaxin 5 [K08490]
- 507645.20: hypothetical protein [K08493]
- 507645.30: hypothetical protein [K08493]
- 509767.210: vesicle transport v-SNARE 11 [K08493]
- 509767.215: vesicle transport v-SNARE 11 [K08493]
- 506275.50: Golgi SNARE protein-like [K08495]
- 510719.290: golgi SNARE protein-like [K08495]
- 471901.20: SNARE protein [K08496]
- 508209.159: hypothetical protein [K08498]
- 511367.74: hypothetical protein [K08499]
- 504109.180: hypothetical protein [K08504]
- 506989.40: Golgi vesicular membrane trafficking protein [K08504]
- 510149.90: Golgi vesicular membrane trafficking protein [K08504]
- 503833.60: hypothetical protein [K08506]
- 508059.40: syntaxin [K08506]
- 508479.370: hypothetical protein [K08506]
- 508955.10: syntaxin [K08506]
- 509153.50: hypothetical protein [K08506]
- 510305.40: hypothetical protein [K08506]
- 511287.100: hypothetical protein [K08506]
- 506469.130: hypothetical protein [K08515]
- 506715.50: hypothetical protein [K08515]
- 506855.140: vesicule-associated membrane protein [K08515]
- 507801.179: vesicle-associated membrane protein [K08515]
- 507811.60: vesicle-associated membrane protein [K08515]
- 508779.30: vesicule-associated membrane protein [K08515]
- 511627.60: vesicle-associated membrane protein (VAMP) [K08515]
- 511649.130: vesicle-associated membrane protein [K08515]
- 506999.150: vesicle-associated membrane protein [K08516]
- 510759.60: vesicle-associated membrane protein [K08516]
- 507625.183: hypothetical protein [K08517]
- 510029.60: synaptobrevin-type transport protein [K08517]
- 511291.100: synaptobrevin-type transport protein [K08517]
